A KEGG organism pathway
Organism: Candidatus Nitrospira neomarina (Prokaryotes > Bacteria > Nitrospirota > Nitrospira)
Genes are placed on KEGG's reference pathway by orthology. The organism may not use every step.
Only part of this genome's gene assignments is listed here.

Reactions
* Palmitoyl-CoA => Hexadecanoic acid. Palmitoyl-CoA + H2O <=> CoA + Hexadecanoic acid (R01274, EC 3.1.2.2, 3.1.2.-). Catalysed by acyl-CoA thioesterase I: PQG83_14585.
* Stearoyl-CoA => Oleoyl-CoA. Stearoyl-CoA + 2 Ferrocytochrome b5 + Oxygen + 2 H+ <=> Oleoyl-CoA + 2 Ferricytochrome b5 + 2 H2O (R02222, EC 1.14.19.1). Catalysed by stearoyl-CoA desaturase (Delta-9 desaturase): PQG83_14825, PQG83_15190.
* Palmitoyl-CoA => Palmitoleoyl-CoA. Palmitoyl-CoA + 2 Ferrocytochrome b5 + Oxygen + 2 H+ <=> Palmitoleoyl-CoA + 2 Ferricytochrome b5 + 2 H2O (R12173, EC 1.14.19.1). Catalysed by stearoyl-CoA desaturase (Delta-9 desaturase): PQG83_14825, PQG83_15190.

This pathway is Biosynthesis of unsaturated fatty acids - Candidatus Nitrospira neomarina.
KEGG pathway nneo01040
Class: Metabolism > Lipid metabolism
